Gluconeogenesis in Stakelama tenebrarum

Class: Carbohydrate biosynthesis. Proteins placed by automatic annotation (unreviewed entries).

Member: pyruvate, water dikinase (EC 2.7.9.2). Genes: ppsA (G5C33_03030, A0A6G6YA18)
  pyruvate + ATP + H2O = phosphoenolpyruvate + AMP + phosphate + 2 H(+) [RHEA:11364]
Member: glucose-6-phosphate isomerase (EC 5.3.1.9). Genes: pgi (G5C33_18705, A0A6G6Y9X8)
  alpha-D-glucose 6-phosphate = beta-D-fructose 6-phosphate [RHEA:11816]
Member: triose-phosphate isomerase (EC 5.3.1.1). Genes: tpiA (G5C33_11945, A0A6G6Y6S8)
  D-glyceraldehyde 3-phosphate = dihydroxyacetone phosphate [RHEA:18585]
Member: phosphoenolpyruvate carboxykinase (ATP) (EC 4.1.1.49). Genes: pckA (G5C33_12795, A0A6G6Y6N8)
  oxaloacetate + ATP = phosphoenolpyruvate + ADP + CO2 [RHEA:18617]
